Protein modification > phosphorylation > CMGC protein kinase superfamily > CDK protein kinase families > protein kinase (CDKE/CDK8)
Calamus simplicifolius, MapMan bin assignment (PLAZA 5.0)

Identifier: 18.4.3.1.5
Parent bin: Protein modification > phosphorylation > CMGC protein kinase superfamily > CDK protein kinase families

Genes assigned to this bin (1):
- CALSI_Maker00010453
